Organism: Setaria viridis
Source: MapMan bin assignment (PLAZA 5.0)

Genes assigned to this bin (1):
- LOC117863143 (uncharacterized LOC117863143)

MapMan bin: Chromatin organisation > post-translational histone modification > histone lysine methylation > class-I histone methyltransferase activities > PRC2 histone methylation complex > associated protein factors > chromatin-silencing modulator (ALP2)
Identifier: 12.3.3.2.1.2.5
Parent bin: Chromatin organisation > post-translational histone modification > histone lysine methylation > class-I histone methyltransferase activities > PRC2 histone methylation complex > associated protein factors
